Organism: Rattus norvegicus (translated from human by orthology)
Evidence: text mining, prediction, high-throughput screens or automatic expansion of pathway diagrams; not curated as such by hand

Text-mined or predicted regulation:
- Transcription factors without a cited paper, each regulates transcription of [this gene product]: A0A8I5ZMQ8 [ARACNe-GTEx, PAZAR, DoRothEA confidence D]; A6IHU9, Foxa1, Gata2, Gata3, Mitf, Prdm14 [PAZAR, DoRothEA confidence D]; A6JIQ4 [ENCODE-proximal]

Target: Yipf5
Identifier: Q5XID0
Protein name: Protein YIPF5